Organism: Aequorivita viscosa. Proteins placed by automatic annotation (unreviewed entries).

Sub-pathway: D-glyceraldehyde 3-phosphate and glycerone phosphate from D-glucose
Step 2 of 4: glucose-6-phosphate isomerase (EC 5.3.1.9). Genes: pgi (SAMN04487908_10295, A0A1M6B3V7)
  alpha-D-glucose 6-phosphate = beta-D-fructose 6-phosphate [RHEA:11816]
Step 3 of 4: 6-phosphofructokinase (EC 2.7.1.11). Genes: pfkA (SAMN04487908_10292, A0A1M6B427)
  beta-D-fructose 6-phosphate + ATP = beta-D-fructose 1,6-bisphosphate + ADP + H(+) [RHEA:16109]
Step 4 of 4: fructose-bisphosphate aldolase (EC 4.1.2.13). Genes: SAMN04487908_11458 (A0A1M6IIK2)
  beta-D-fructose 1,6-bisphosphate = D-glyceraldehyde 3-phosphate + dihydroxyacetone phosphate [RHEA:14729]

Sub-pathway: D-glyceraldehyde 3-phosphate from glycerone phosphate
Step 1 of 1: triose-phosphate isomerase (EC 5.3.1.1). Genes: tpiA (SAMN04487908_12058, A0A1M6KJQ5)
  D-glyceraldehyde 3-phosphate = dihydroxyacetone phosphate [RHEA:18585]

Sub-pathway: pyruvate from D-glyceraldehyde 3-phosphate
Step 2 of 5: phosphoglycerate kinase (EC 2.7.2.3). Genes: pgk (SAMN04487908_10372, A0A1M6BWJ2)
  (2R)-3-phosphoglycerate + ATP = (2R)-3-phospho-glyceroyl phosphate + ADP [RHEA:14801]
Step 3 of 5: phosphoglycerate mutase (2,3-diphosphoglycerate-dependent) (EC 5.4.2.11); phosphoglycerate mutase (2,3-diphosphoglycerate-independent) (EC 5.4.2.12). Genes: gpmI (SAMN04487908_12047, A0A1M6KIB4)
  (2R)-2-phosphoglycerate = (2R)-3-phosphoglycerate [RHEA:15901]
Step 4 of 5: phosphopyruvate hydratase (EC 4.2.1.11). Genes: eno (SAMN04487908_104120, A0A1M6CZZ9)
  (2R)-2-phosphoglycerate = phosphoenolpyruvate + H2O [RHEA:10164]
Step 5 of 5: pyruvate kinase (EC 2.7.1.40). Genes: SAMN04487908_14513 (A0A1M6PCI9)
  pyruvate + ATP = phosphoenolpyruvate + ADP + H(+) [RHEA:18157]

Pathway: glycolysis (carbohydrate degradation) in Aequorivita viscosa.
